L-histidine biosynthesis in Alternaria atra

Class: Amino-acid biosynthesis. Proteins placed by automatic annotation (unreviewed entries).

Sub-pathway: L-histidine from 5-phospho-alpha-D-ribose 1-diphosphate
Step 1 of 9: ATP phosphoribosyltransferase (EC 2.4.2.17). Genes: ALTATR162_LOCUS8129 (A0A8J2I9T4), ALTATR162_LOCUS10616 (A0A8J2NAT6)
  1-(5-phospho-beta-D-ribosyl)-ATP + diphosphate = 5-phospho-alpha-D-ribose 1-diphosphate + ATP [RHEA:18473]
Step 3 of 9: phosphoribosyl-AMP cyclohydrolase (EC 3.5.4.19); phosphoribosyl-ATP diphosphatase (EC 3.6.1.31); histidinol dehydrogenase (EC 1.1.1.23). Genes: ALTATR162_LOCUS7461 (A0A8J2N846)
  1-(5-phospho-beta-D-ribosyl)-5'-AMP + H2O = 1-(5-phospho-beta-D-ribosyl)-5-[(5-phospho-beta-D-ribosylamino)methylideneamino]imidazole-4-carboxamide [RHEA:20049]
  1-(5-phospho-beta-D-ribosyl)-ATP + H2O = 1-(5-phospho-beta-D-ribosyl)-5'-AMP + diphosphate + H(+) [RHEA:22828]
  L-histidinol + 2 NAD(+) + H2O = L-histidine + 2 NADH + 3 H(+) [RHEA:20641]
Step 4 of 9: 1-(5-phosphoribosyl)-5-[(5-phosphoribosylamino)methylideneamino]imidazole-4-carboxamide isomerase (EC 5.3.1.16). Genes: ALTATR162_LOCUS11778 (A0A8J2IDS9)
  1-(5-phospho-beta-D-ribosyl)-5-[(5-phospho-beta-D-ribosylamino)methylideneamino]imidazole-4-carboxamide = 5-[(5-phospho-1-deoxy-D-ribulos-1-ylimino)methylamino]-1-(5-phospho-beta-D-ribosyl)imidazole-4-carboxamide [RHEA:15469]
Step 5 of 9: imidazole glycerol-phosphate synthase (EC 4.3.2.10); glutaminase (EC 3.5.1.2). Genes: ALTATR162_LOCUS11061 (A0A8J2IGT2)
  5-[(5-phospho-1-deoxy-D-ribulos-1-ylimino)methylamino]-1-(5-phospho-beta-D-ribosyl)imidazole-4-carboxamide + L-glutamine = D-erythro-1-(imidazol-4-yl)glycerol 3-phosphate + 5-amino-1-(5-phospho-beta-D-ribosyl)imidazole-4-carboxamide + L-glutamate + H(+) [RHEA:24793]
  L-glutamine + H2O = L-glutamate + NH4(+) [RHEA:15889]
Step 6 of 9: imidazoleglycerol-phosphate dehydratase (EC 4.2.1.19). Genes: ALTATR162_LOCUS10602 (A0A8J2N4E2)
  D-erythro-1-(imidazol-4-yl)glycerol 3-phosphate = 3-(imidazol-4-yl)-2-oxopropyl phosphate + H2O [RHEA:11040]
Step 8 of 9: histidinol-phosphatase (EC 3.1.3.15). Genes: ALTATR162_LOCUS1662 (A0A8J2HWV5)
  L-histidinol phosphate + H2O = L-histidinol + phosphate [RHEA:14465]
